Reactions with no subsystem in Flavobacterium frigidarium
Subsystem of Flavobacterium_frigidarium_S26_bc22_testmultiplegenomes (TheMEMOLab/SalmonMicrobialGenomeAtlas_SMGA), a genome-scale metabolic model of Flavobacterium frigidarium. It holds 17 reactions and 41 genes.

1. arsenate reductase, EC 1.20.4.1
   arsenate + 2 Reduced glutathione -> arsenite + Oxidized glutathione + H2O  (cytosol)
   Genes: Flavobacterium_frigidarium_S26_bc22__testmultiplegenomes.RAST.CDS.1817

2. ATP synthase (four protons for one ATP), EC 3.6.3.14
   ADP [cytosol] + 4 H+ [extracellular space] + phosphate [cytosol] <-> ATP [cytosol] + H2O [cytosol] + 3 H+ [cytosol]
   Genes: Flavobacterium_frigidarium_S26_bc22__testmultiplegenomes.RAST.CDS.1721 or Flavobacterium_frigidarium_S26_bc22__testmultiplegenomes.RAST.CDS.1720 or (Flavobacterium_frigidarium_S26_bc22__testmultiplegenomes.RAST.CDS.1724 and Flavobacterium_frigidarium_S26_bc22__testmultiplegenomes.RAST.CDS.1535 and Flavobacterium_frigidarium_S26_bc22__testmultiplegenomes.RAST.CDS.1723 and Flavobacterium_frigidarium_S26_bc22__testmultiplegenomes.RAST.CDS.1536 and Flavobacterium_frigidarium_S26_bc22__testmultiplegenomes.RAST.CDS.1722) or Flavobacterium_frigidarium_S26_bc22__testmultiplegenomes.RAST.CDS.1719

3. cytochrome-c oxidase (2 protons)
   2 Ferrocytochrome C + 2 H+ + 0.5 O2 -> 2 Ferricytochrome c + H2O  (cytosol)
   Genes: Flavobacterium_frigidarium_S26_bc22__testmultiplegenomes.RAST.CDS.2133 or Flavobacterium_frigidarium_S26_bc22__testmultiplegenomes.RAST.CDS.2132 or Flavobacterium_frigidarium_S26_bc22__testmultiplegenomes.RAST.CDS.2149 or Flavobacterium_frigidarium_S26_bc22__testmultiplegenomes.RAST.CDS.2150

4. cytochrome oxidase bd (ubiquinol-8: 2 protons)
   2 H+ [cytosol] + 0.5 O2 [cytosol] + Ubiquinol-8 [cytosol] -> H2O [cytosol] + 2 H+ [extracellular space] + Ubiquinone-8 [cytosol]
   Genes: (Flavobacterium_frigidarium_S26_bc22__testmultiplegenomes.RAST.CDS.2932 and Flavobacterium_frigidarium_S26_bc22__testmultiplegenomes.RAST.CDS.2931) or Flavobacterium_frigidarium_S26_bc22__testmultiplegenomes.RAST.CDS.1895

5. hydrogenase (ubiquinone-8: 2 protons)
   Hydrogen [cytosol] + 2 H+ [cytosol] + Ubiquinone-8 [cytosol] -> 2 H+ [extracellular space] + Ubiquinol-8 [cytosol]
   Genes: Flavobacterium_frigidarium_S26_bc22__testmultiplegenomes.RAST.CDS.2931

6. NADH dehydrogenase (ubiquinone-8 )
   H+ + NADH + Ubiquinone-8 -> NAD+ + Ubiquinol-8  (cytosol)
   Genes: (Flavobacterium_frigidarium_S26_bc22__testmultiplegenomes.RAST.CDS.2615 or Flavobacterium_frigidarium_S26_bc22__testmultiplegenomes.RAST.CDS.18) or Flavobacterium_frigidarium_S26_bc22__testmultiplegenomes.RAST.CDS.1045 or Flavobacterium_frigidarium_S26_bc22__testmultiplegenomes.RAST.CDS.2898

7. NADH dehydrogenase (ubiquinone-8 & 3.5 protons), EC 1.6.5.3
   4.5 H+ [cytosol] + NADH [cytosol] + Ubiquinone-8 [cytosol] -> 3.5 H+ [extracellular space] + NAD+ [cytosol] + Ubiquinol-8 [cytosol]
   Genes: Flavobacterium_frigidarium_S26_bc22__testmultiplegenomes.RAST.CDS.1513 and Flavobacterium_frigidarium_S26_bc22__testmultiplegenomes.RAST.CDS.1518 and Flavobacterium_frigidarium_S26_bc22__testmultiplegenomes.RAST.CDS.1514 and Flavobacterium_frigidarium_S26_bc22__testmultiplegenomes.RAST.CDS.1509 and Flavobacterium_frigidarium_S26_bc22__testmultiplegenomes.RAST.CDS.1507 and Flavobacterium_frigidarium_S26_bc22__testmultiplegenomes.RAST.CDS.1512 and Flavobacterium_frigidarium_S26_bc22__testmultiplegenomes.RAST.CDS.1508 and Flavobacterium_frigidarium_S26_bc22__testmultiplegenomes.RAST.CDS.1515 and Flavobacterium_frigidarium_S26_bc22__testmultiplegenomes.RAST.CDS.1510 and Flavobacterium_frigidarium_S26_bc22__testmultiplegenomes.RAST.CDS.1517 and Flavobacterium_frigidarium_S26_bc22__testmultiplegenomes.RAST.CDS.1511 and Flavobacterium_frigidarium_S26_bc22__testmultiplegenomes.RAST.CDS.1506 and Flavobacterium_frigidarium_S26_bc22__testmultiplegenomes.RAST.CDS.1516 and Flavobacterium_frigidarium_S26_bc22__testmultiplegenomes.RAST.CDS.1505

8. NADH dehydrogenase (demethylmenaquinone-8 & 0 protons)
   2-Demethylmenaquinone 8 + H+ + NADH -> 2-Demethylmenaquinol 8 + NAD+  (cytosol)
   Genes: Flavobacterium_frigidarium_S26_bc22__testmultiplegenomes.RAST.CDS.18 or Flavobacterium_frigidarium_S26_bc22__testmultiplegenomes.RAST.CDS.2615

9. Nitrate reductase (Ubiquinol-8)
   2 H+ [cytosol] + Nitrate [cytosol] + Ubiquinol-8 [cytosol] -> H2O [cytosol] + 2 H+ [extracellular space] + Nitrite [cytosol] + Ubiquinone-8 [cytosol]
   Genes: Flavobacterium_frigidarium_S26_bc22__testmultiplegenomes.RAST.CDS.659 or Flavobacterium_frigidarium_S26_bc22__testmultiplegenomes.RAST.CDS.658

10. nitrite Reductase (NADH), EC 1.7.1.15, 1.7.1.4
   5 H+ + 3 NADH + Nitrite -> 2 H2O + 3 NAD+ + Ammonium  (cytosol)
   Genes: Flavobacterium_frigidarium_S26_bc22__testmultiplegenomes.RAST.CDS.619 or ((Flavobacterium_frigidarium_S26_bc22__testmultiplegenomes.RAST.CDS.659 or Flavobacterium_frigidarium_S26_bc22__testmultiplegenomes.RAST.CDS.658) and Flavobacterium_frigidarium_S26_bc22__testmultiplegenomes.RAST.CDS.650 and Flavobacterium_frigidarium_S26_bc22__testmultiplegenomes.RAST.CDS.649)

11. Nitrite reductase (NADP), EC 1.7.1.4
   5 H+ + 3 NADPH + Nitrite -> 2 H2O + 3 NADP+ + Ammonium  (cytosol)
   Genes: Flavobacterium_frigidarium_S26_bc22__testmultiplegenomes.RAST.CDS.650 or Flavobacterium_frigidarium_S26_bc22__testmultiplegenomes.RAST.CDS.619 or Flavobacterium_frigidarium_S26_bc22__testmultiplegenomes.RAST.CDS.649

12. polyphosphate kinase
   ATP + Diphosphate -> ADP + triphosphate(5-)  (cytosol)
   Genes: Flavobacterium_frigidarium_S26_bc22__testmultiplegenomes.RAST.CDS.2965 or Flavobacterium_frigidarium_S26_bc22__testmultiplegenomes.RAST.CDS.1428

13. polyphosphate kinase
   ATP + phosphate <-> ADP + Diphosphate  (cytosol)
   Genes: Flavobacterium_frigidarium_S26_bc22__testmultiplegenomes.RAST.CDS.2965 or Flavobacterium_frigidarium_S26_bc22__testmultiplegenomes.RAST.CDS.1428

14. cytochrome oxidase bd (menaquinol-8: 2 protons)
   2 H+ [cytosol] + Menaquinol 8 [cytosol] + 0.5 O2 [cytosol] -> H2O [cytosol] + 2 H+ [extracellular space] + Menaquinone 8 [cytosol]
   Genes: Flavobacterium_frigidarium_S26_bc22__testmultiplegenomes.RAST.CDS.1895 or Flavobacterium_frigidarium_S26_bc22__testmultiplegenomes.RAST.CDS.2932 or Flavobacterium_frigidarium_S26_bc22__testmultiplegenomes.RAST.CDS.2931

15. NADH dehydrogenase (menaquinone-8 & 0 protons)
   H+ + Menaquinone 8 + NADH -> Menaquinol 8 + NAD+  (cytosol)
   Genes: Flavobacterium_frigidarium_S26_bc22__testmultiplegenomes.RAST.CDS.2615 or Flavobacterium_frigidarium_S26_bc22__testmultiplegenomes.RAST.CDS.18

16. Nitrate reductase (Menaquinol-8)
   2 H+ [cytosol] + Menaquinol 8 [cytosol] + Nitrate [cytosol] -> H2O [cytosol] + 2 H+ [extracellular space] + Menaquinone 8 [cytosol] + Nitrite [cytosol]
   Genes: (Flavobacterium_frigidarium_S26_bc22__testmultiplegenomes.RAST.CDS.659 or Flavobacterium_frigidarium_S26_bc22__testmultiplegenomes.RAST.CDS.658) or Flavobacterium_frigidarium_S26_bc22__testmultiplegenomes.RAST.CDS.649

17. bio1
   0.00280616 10-Formyltetrahydrofolate + 0.00280616 2-Demethylmenaquinone 8 + 0.00280616 5-Methyltetrahydrofolate + 0.00280616 acyl carrier protein + 0.0250106 Peptidoglycan polymer (n subunits) + 0.00280616 Adenosylcobalamin + 0.427934 L-alanine + 0.00280616 S-Adenosyl-L-methionine + 0.246697 L-arginine + 0.200831 L-asparagine + 0.200831 L-aspartate + 40.1102 ATP + 0.00280616 Biotin + 0.00280616 calcium(2+) + 0.00280616 Chloride + 0.0311453 cardiolipin (tetraoctadecanoyl, n-C18:0) + 0.00280616 CoA + 0.00280616 Co2+ + 0.0250106 core oligosaccharide lipid A + 0.0841036 CTP + 0.00280616 Cu2+ + 0.0761465 L-cysteine + 0.0210546 dATP + 0.010992 dCTP + 0.010992 dGTP + DNA replication + 0.0210546 dTTP + 0.00280616 FAD + 0.00280616 Fe2+ + 0.00280616 Fe3+ + 0.00280616 FMN + 0.219088 L-glutamine + 0.219088 L-glutamate + 0.50987 Glycine + 0.00280616 Reduced glutathione + 0.135407 GTP + 35.5403 H2O + 0.0792636 L-histidine + 0.241799 L-isoleucine + 0.00280616 potassium + 0.375389 L-leucine + 0.285438 L-lysine + 0.127801 L-methionine + 0.00280616 magnesium + 0.00280616 Mn2+ + 0.00280616 Menaquinone 8 + 0.00280616 NAD+ + 0.00280616 NADP+ + 0.0311453 phosphatidylethanolamine (dioctadecanoyl, n-C18:0) + 0.0311453 Phosphatidylglycerol (dioctadecanoyl, n-C18:0) + 0.154519 L-phenylalanine + 0.00280616 Protoheme + 0.184355 L-proline + Protein biosynthesis + 0.00280616 Putrescine + 0.00280616 Pyridoxal 5-phosphate + 0.00280616 Ubiquinone-8 + 0.00280616 Riboflavin + RNA transcription + 0.179456 L-serine + 0.00280616 Siroheme + 0.00280616 sulfate + 0.00280616 Spermidine + 0.00280616 5,6,7,8-Tetrahydrofolate + 0.00280616 Thiamine diphosphate + 0.211073 L-threonine + 0.0472019 L-tryptophan + 0.120677 L-tyrosine + 0.00280616 UDP-N-acetyl-alpha-D-glucosamine(2-) + 0.0250106 Undecaprenyl diphosphate + 0.0908319 UTP + 0.352233 L-valine + 0.00280616 Zinc -> 0.0250106 Peptidoglycan polymer (n-1 subunits) + 40 ADP + 0.00280616 apoprotein + Produced biomass + 0.00280616 Cobinamide + 0.00280616 5,6-Dimethylbenzimidazole + 40 H+ + 39.9972 phosphate + 0.484611 Diphosphate  (cytosol)

Genes: Flavobacterium_frigidarium_S26_bc22__testmultiplegenomes.RAST.CDS.1817, Flavobacterium_frigidarium_S26_bc22__testmultiplegenomes.RAST.CDS.1721, Flavobacterium_frigidarium_S26_bc22__testmultiplegenomes.RAST.CDS.1720, Flavobacterium_frigidarium_S26_bc22__testmultiplegenomes.RAST.CDS.1724, Flavobacterium_frigidarium_S26_bc22__testmultiplegenomes.RAST.CDS.1535, Flavobacterium_frigidarium_S26_bc22__testmultiplegenomes.RAST.CDS.1723, Flavobacterium_frigidarium_S26_bc22__testmultiplegenomes.RAST.CDS.1536, Flavobacterium_frigidarium_S26_bc22__testmultiplegenomes.RAST.CDS.1722, Flavobacterium_frigidarium_S26_bc22__testmultiplegenomes.RAST.CDS.1719, Flavobacterium_frigidarium_S26_bc22__testmultiplegenomes.RAST.CDS.2133, Flavobacterium_frigidarium_S26_bc22__testmultiplegenomes.RAST.CDS.2132, Flavobacterium_frigidarium_S26_bc22__testmultiplegenomes.RAST.CDS.2149, Flavobacterium_frigidarium_S26_bc22__testmultiplegenomes.RAST.CDS.2150, Flavobacterium_frigidarium_S26_bc22__testmultiplegenomes.RAST.CDS.2932, Flavobacterium_frigidarium_S26_bc22__testmultiplegenomes.RAST.CDS.2931, Flavobacterium_frigidarium_S26_bc22__testmultiplegenomes.RAST.CDS.1895, Flavobacterium_frigidarium_S26_bc22__testmultiplegenomes.RAST.CDS.2615, Flavobacterium_frigidarium_S26_bc22__testmultiplegenomes.RAST.CDS.18, Flavobacterium_frigidarium_S26_bc22__testmultiplegenomes.RAST.CDS.1045, Flavobacterium_frigidarium_S26_bc22__testmultiplegenomes.RAST.CDS.2898, Flavobacterium_frigidarium_S26_bc22__testmultiplegenomes.RAST.CDS.1513, Flavobacterium_frigidarium_S26_bc22__testmultiplegenomes.RAST.CDS.1518, Flavobacterium_frigidarium_S26_bc22__testmultiplegenomes.RAST.CDS.1514, Flavobacterium_frigidarium_S26_bc22__testmultiplegenomes.RAST.CDS.1509, Flavobacterium_frigidarium_S26_bc22__testmultiplegenomes.RAST.CDS.1507, Flavobacterium_frigidarium_S26_bc22__testmultiplegenomes.RAST.CDS.1512, Flavobacterium_frigidarium_S26_bc22__testmultiplegenomes.RAST.CDS.1508, Flavobacterium_frigidarium_S26_bc22__testmultiplegenomes.RAST.CDS.1515, Flavobacterium_frigidarium_S26_bc22__testmultiplegenomes.RAST.CDS.1510, Flavobacterium_frigidarium_S26_bc22__testmultiplegenomes.RAST.CDS.1517, Flavobacterium_frigidarium_S26_bc22__testmultiplegenomes.RAST.CDS.1511, Flavobacterium_frigidarium_S26_bc22__testmultiplegenomes.RAST.CDS.1506, Flavobacterium_frigidarium_S26_bc22__testmultiplegenomes.RAST.CDS.1516, Flavobacterium_frigidarium_S26_bc22__testmultiplegenomes.RAST.CDS.1505, Flavobacterium_frigidarium_S26_bc22__testmultiplegenomes.RAST.CDS.659, Flavobacterium_frigidarium_S26_bc22__testmultiplegenomes.RAST.CDS.658, Flavobacterium_frigidarium_S26_bc22__testmultiplegenomes.RAST.CDS.649, Flavobacterium_frigidarium_S26_bc22__testmultiplegenomes.RAST.CDS.619, Flavobacterium_frigidarium_S26_bc22__testmultiplegenomes.RAST.CDS.650, Flavobacterium_frigidarium_S26_bc22__testmultiplegenomes.RAST.CDS.2965, Flavobacterium_frigidarium_S26_bc22__testmultiplegenomes.RAST.CDS.1428